Organism: Mucilaginibacter gotjawali. Proteins placed by automatic annotation (unreviewed entries).

Member: apolipoprotein N-acyltransferase (EC 2.3.1.269). Genes: lnt (MgSA37_04506, A0A0X8X636)
  N-terminal S-1,2-diacyl-sn-glyceryl-L-cysteinyl-[lipoprotein] + a glycerophospholipid = N-acyl-S-1,2-diacyl-sn-glyceryl-L-cysteinyl-[lipoprotein] + a 2-acyl-sn-glycero-3-phospholipid + H(+) [RHEA:48228]
Other members. Genes: lnt (FHS11_001492, A0A839SAK0)

Pathway: lipoprotein biosynthesis (N-acyl transfer) (protein modification) in Mucilaginibacter gotjawali.
